beta-Alanine metabolism - Azospirillum brasilense Az39
KEGG pathway abq00410
Organism: Azospirillum brasilense Az39 (Prokaryotes > Bacteria > Alphaproteobacteria > Azospirillum)
Derived from the reference map by orthology, which does not show that the pathway is active here.
Class: Metabolism > Metabolism of other amino acids

[Reactions]
  Propanoyl-CoA <=> Propenoyl-CoA. Electron-transferring flavoprotein + Propanoyl-CoA <=> Reduced electron-transferring flavoprotein + Propenoyl-CoA (R04432, EC 1.3.8.1). Catalysed by butyryl-CoA dehydrogenase: ABAZ39_24630.
  Propenoyl-CoA <=> 3-Hydroxypropionyl-CoA. 3-Hydroxypropionyl-CoA <=> Propenoyl-CoA + H2O (R03045, EC 4.2.1.17). Catalysed by enoyl-CoA hydratase: ABAZ39_14585.
  3-Oxopropanoate => Acetyl-CoA. 3-Oxopropanoate + CoA + NAD+ <=> Acetyl-CoA + CO2 + NADH + H+ (R00705, EC 1.2.1.18, 1.2.1.27). Catalysed by malonate-semialdehyde dehydrogenase (acetylating) / methylmalonate-semialdehyde dehydrogenase: ABAZ39_24835.
  3-Oxopropanoate => Acetyl-CoA. 3-Oxopropanoate + CoA + NADP+ <=> Acetyl-CoA + CO2 + NADPH + H+ (R00706, EC 1.2.1.18). Catalysed by malonate-semialdehyde dehydrogenase (acetylating) / methylmalonate-semialdehyde dehydrogenase: ABAZ39_24835.
  3-Oxopropanoate <=> beta-Alanine. L-Alanine + 3-Oxopropanoate <=> Pyruvate + beta-Alanine (R00907, EC 2.6.1.18). Catalysed by beta-alanine--pyruvate transaminase: ABAZ39_24840.
  beta-Alanine <=> 3-Oxopropanoate. beta-Alanine + 2-Oxoglutarate <=> 3-Oxopropanoate + L-Glutamate (R00908, EC 2.6.1.19). Catalysed by 4-aminobutyrate aminotransferase / (S)-3-amino-2-methylpropionate transaminase / 5-aminovalerate transaminase: ABAZ39_20455.
  beta-Alanine => Pantothenate. ATP + (R)-Pantoate + beta-Alanine <=> AMP + Diphosphate + Pantothenate (R02473, EC 6.3.2.1). Catalysed by pantoate--beta-alanine ligase: ABAZ39_05590.
  L-Aspartate => beta-Alanine. L-Aspartate <=> beta-Alanine + CO2 (R00489, EC 4.1.1.11). Catalysed by aspartate 1-decarboxylase: ABAZ39_21545.
  Malonyl-CoA => Acetyl-CoA. Malonyl-CoA <=> Acetyl-CoA + CO2 (R00233, EC 4.1.1.9). Catalysed by malonyl-CoA decarboxylase: ABAZ39_08440.
  5,6-Dihydrouracil <=> 3-Ureidopropionate. 5,6-Dihydrouracil + H2O <=> 3-Ureidopropionate (R02269, EC 3.5.2.2). Catalysed by dihydropyrimidinase: ABAZ39_23980, ABAZ39_29840.
  3-Ureidopropionate <=> beta-Alanine. 3-Ureidopropionate + H2O <=> beta-Alanine + CO2 + Ammonia (R00905, EC 3.5.1.6). Catalysed by beta-ureidopropionase / N-carbamoyl-L-amino-acid hydrolase: ABAZ39_23735, ABAZ39_25570.
  3-Aminopropanal => beta-Alanine. 3-Aminopropanal + NAD+ + H2O <=> beta-Alanine + NADH + H+ (R00904, EC 1.2.1.3). Catalysed by aldehyde dehydrogenase (NAD+): ABAZ39_24645, ABAZ39_25770, ABAZ39_26155, ABAZ39_31365.
  4-Aminobutyraldehyde => 4-Aminobutanoate. 4-Aminobutyraldehyde + NAD+ + H2O <=> 4-Aminobutanoate + NADH + H+ (R02549, EC 1.2.1.3). Catalysed by aldehyde dehydrogenase (NAD+): ABAZ39_24645, ABAZ39_25770, ABAZ39_26155, ABAZ39_31365.
